IDO metabolic pathway
Organism: Rattus norvegicus. WikiPathways WP5414.
This pathway was inferred from Homo sapiens pathway WP5414.gpml (WP5414_r142048) with a 92.0% conversion rate.
Classified as: classic metabolic pathway; tryptophan metabolic pathway

Overview of the IDO metabolic pathway. Approximately 95% of L-tryptophan (Trp) is catabolized into kynurenine (Kyn) through three rate-limiting enzymes: tryptophan 2,3-dioxygenase (TDO) in the liver and indoleamine 2, 3-dioxygenase 1/2 (IDO1/2) in peripheral tissues. Kyn is converted to 3-hydroxykynurenine (3-HK) by kynurenine 3-monooxygenase (KMO), to anthranilic acid (AA) by kynureninase (KYNase), or to kynurenic acid (KYNA) by kynurenine aminotransferase (KAT). Next, catalyzed by KYNase, 3-HK is converted to 3-hydroxyanthranilic acid (3-HAA), which is further converted to quinolinic acid (QA), picolinic acid, nicotinamide adenine dinucleotide (NAD+), and other molecules.

Starting point: https://pfocr.wikipathways.org/figures/PMC6090955__13045_2018_644_Fig1_HTML.html

Steps of the pathway:
- Pro-inflammatory cytokines (Ifng, INFA, Tnf) stimulates Neopterin (PMID 33724837)
- Pro-inflammatory cytokines (Ifng, INFA, Tnf) stimulates Ido1 (PMID 33724837)
- Pro-inflammatory cytokines (Ifng, INFA, Tnf) stimulates Ido2 (PMID 33724837)
- L-Tryptophan is converted to Kynurenine (catalysed by (Ido1, Ido2, Tdo2); PMID 30068361, 33724837)
- Kynurenine is converted to Kynurenic acid (catalysed by (Kyat1, Kyat3, Aadat, AATM (ENSRNOG00000064101)); PMID 30068361, 33724837)
- Kynurenine is converted to Anthranilic acid (catalysed by Kynu; PMID 30068361)
- Kynurenine is converted to 3-Hydroxykynurenine (catalysed by Kmo; PMID 30068361, 33724837)
- Anthranilic acid is converted to 3-Hydroxykynurenine (PMID 30068361)
- 3-Hydroxykynurenine is converted to 3-Hydroxyanthranilic acid (catalysed by Kynu; PMID 30068361, 33724837)
- 3-Hydroxyanthranilic acid is converted to Quinolinic acid (PMID 30068361)
- 3-Hydroxyanthranilic acid is converted to Picolinic acid (PMID 30068361)
- Quinolinic acid is converted to NAD+ (dashed line; PMID 30068361)
- Quinolinic acid leads to Activation of inflammation and generation of ROS (PMID 33724837)
- Glucocorticoid stimuli stimulates Tdo2 (PMID 33724837)

Gene products (11): Ifng, Kynu, Kyat1, Kmo, Ido1, Ido2, Tdo2, Kyat3, Aadat, ENSRNOG00000064101, Tnf

Small molecules: 3-Hydroxykynurenine (CHEBI:1547), Kynurenic acid (CHEBI:18344), Picolinic acid (CHEBI:28747), L-Tryptophan (CHEBI:16828), 3-Hydroxyanthranilic acid (CHEBI:15793), Quinolinic acid (CHEBI:16675), Neopterin (CAS 2009-64-5), Anthranilic acid (CHEBI:30754), Kynurenine (CHEBI:57959), NAD+ (CHEBI:13389)

References:
- Lawler NG et al. (2021) Systemic Perturbations in Amine and Kynurenine Metabolism Associated with Acute SARS-CoV-2 Infection and Inflammatory Cytokine Responses. J Proteome Res. PMID 33724837
- Liu M et al. (2018) Targeting the IDO1 pathway in cancer: from bench to bedside. J Hematol Oncol. PMID 30068361